AGORA2 Clostridium hylemonae DSM 15053: Glycolysis/gluconeogenesis
Organism: Clostridium hylemonae DSM 15053
27 reactions and 49 genes.

1. alcohol dehydrogenase (ethanol) (ALCD2x), EC 1.1.1.1, 1.1.1.71
   Ethanol + NAD+ ⇌ Acetaldehyde + H+ + NADH  (cytosol)
   Genes: (553973.6.peg.170 and 553973.6.peg.171) or 553973.6.peg.1810 or 553973.6.peg.2195 or 553973.6.peg.3190 or (553973.6.peg.3468 and 553973.6.peg.3469) or 553973.6.peg.776 or (553973.6.peg.903 and 553973.6.peg.906)

2. Aldehyde Dehydrogenase (Acetaldehyde, NAD) (ALDD2x), EC 1.2.1.3, 1.2.1.5
   Acetaldehyde + H2O + NAD+ → Acetate + 2 H+ + NADH  (cytosol)
   Genes: 553973.6.peg.775

3. aldehyde dehydrogenase D glyceraldehyde NAD (ALDD8x)
   D-Glyceraldehyde + H2O + NAD+ → D-glycerate + 2 H+ + NADH  (cytosol)
   Genes: 553973.6.peg.775

4. Enolase (ENO), EC 4.2.1.11
   D-Glycerate 2-phosphate ⇌ H2O + Phosphoenolpyruvate  (cytosol)
   Genes: 553973.6.2800_3.peg

5. Pyruvate Kinase (PYK), EC 2.7.1.40
   ADP + H+ + Phosphoenolpyruvate → ATP + Pyruvate  (cytosol)
   Genes: 553973.6.2344_36.peg

6. L-Lactate Dehydrogenase (LDH_L), EC 1.1.1.27
   L-lactate + NAD+ ⇌ H+ + NADH + Pyruvate  (cytosol)
   Genes: 553973.6.peg.48

7. Pyruvate,phosphate dikinase. (PPDK), EC 2.7.9.1
   ATP + phosphate + Pyruvate → AMP + H+ + Phosphoenolpyruvate + Diphosphate  (cytosol)
   Genes: 553973.6.peg.2907

8. fructose-1-phosphate kinase (FRUK), EC 2.7.1.56
   ATP + D-Fructose 1-phosphate → ADP + D-Fructose 1,6-bisphosphate + H+  (cytosol)
   Genes: 553973.6.peg.1189 or 553973.6.peg.1324 or 553973.6.peg.147

9. Fructose-Bisphosphate Aldolase (FBA), EC 4.1.2.13
   D-Fructose 1,6-bisphosphate ⇌ Dihydroxyacetone phosphate + Glyceraldehyde 3-phosphate  (cytosol)
   Genes: 553973.6.1164_5.peg or 553973.6.1351_5.peg or 553973.6.3487_5.peg

10. Triose-Phosphate Isomerase (TPI), EC 5.3.1.1
   Dihydroxyacetone phosphate ⇌ Glyceraldehyde 3-phosphate  (cytosol)
   Genes: 553973.6.1231_45.peg or 553973.6.215_45.peg or 553973.6.2340_45.peg

11. Glyceraldehyde-3-Phosphate Dehydrogenase (GAPD), EC 1.2.1.12, 1.2.1.59
   Glyceraldehyde 3-phosphate + NAD+ + phosphate ⇌ 3-Phospho-D-glyceroyl phosphate + H+ + NADH  (cytosol)
   Genes: 553973.6.2338_11.peg

12. Phosphoglycerate Kinase (PGK), EC 2.7.2.3
   3-Phospho-D-glycerate + ATP ⇌ 3-Phospho-D-glyceroyl phosphate + ADP  (cytosol)
   Genes: 553973.6.2339_30.peg

13. Fructose-Bisphosphatase (FBP), EC 3.1.3.11
   D-Fructose 1,6-bisphosphate + H2O → D-Fructose 6-phosphate + phosphate  (cytosol)
   Genes: 553973.6.533_9.peg

14. beta-D-Glucose 6-phosphate ketol-isomerase (G6PI3), EC 5.3.1.9
   beta-D-glucose 6-phosphate ⇌ D-Fructose 6-phosphate  (cytosol)
   Genes: 553973.6.peg.1672

15. Phosphofructokinase (PFK), EC 2.7.1.11
   ATP + D-Fructose 6-phosphate → ADP + D-Fructose 1,6-bisphosphate + H+  (cytosol)
   Genes: 553973.6.3056_22.peg or 553973.6.3309_22.peg

16. Pyrophosphate--fructose 6-phosphate 1-phosphotransferase, beta subunit (EC 2.7.1.90) (PFK(ppi))
   D-Fructose 6-phosphate + Diphosphate → D-Fructose 1,6-bisphosphate + H+ + phosphate  (cytosol)
   Genes: 553973.6.2930_26.peg or 553973.6.2958_26.peg

17. Glucose-6-Phosphate Isomerase (PGI), EC 5.3.1.9
   D-Glucose 6-phosphate ⇌ D-Fructose 6-phosphate  (cytosol)
   Genes: 553973.6.1672_27.peg or 553973.6.1971_28.peg

18. aldose 1-epimerase (glucose), reversible (GALM1r), EC 5.1.3.3
   beta D-glucose ⇌ D-glucose  (cytosol)
   Genes: 553973.6.peg.1946 or 553973.6.peg.3355 or 553973.6.peg.382

19. Hexokinase (D-Glucose:ATP) (HEX1), EC 2.7.1.1, 2.7.1.2
   ATP + D-glucose → ADP + D-Glucose 6-phosphate + H+  (cytosol)
   Genes: 553973.6.peg.547

20. alpha-D-Glucose 6-phosphate ketol-isomerase (G6PI), EC 5.3.1.9
   D-Glucose 6-phosphate ⇌ beta-D-glucose 6-phosphate  (cytosol)
   Genes: 553973.6.peg.1672

21. Phosphoglucomutase (PGMT), EC 5.4.2.2, 5.4.2.5, 5.4.2.8
   D-Glucose 1-phosphate ⇌ D-Glucose 6-phosphate  (cytosol)

22. glucose-1-phosphate adenylyltransferase (GLGC), EC 2.7.7.27
   ATP + D-Glucose 1-phosphate + H+ → ADP alpha-D-glucoside(2-) + Diphosphate  (cytosol)
   Genes: 553973.6.peg.3083 and 553973.6.peg.3084

23. ATPD-glucose 6-phosphotransferase (HEXb), EC 2.7.1.1
   ATP + beta D-glucose → ADP + beta-D-glucose 6-phosphate + H+  (cytosol)
   Genes: 553973.6.peg.547

24. pyruvate dehydrogenase (dihydrolipoamide) reversible (PDHbr), EC 2.3.1.12
   S-Acetyldihydrolipoamide + CoA ⇌ Acetyl-CoA + dihydrolipoamide  (cytosol)
   Genes: 553973.6.peg.1238 or 553973.6.peg.3583

25. pyruvate dehydrogenase (dihydrolipoamide dehydrogenase) (PDHc), EC 1.8.1.4
   dihydrolipoamide + NAD+ → H+ + lipoamide + NADH  (cytosol)
   Genes: 553973.6.peg.1855 or 553973.6.peg.2759 or 553973.6.peg.3160

26. Phosphofructokinase (PFK_2), EC 2.7.1.11
   ATP + D-Tagatose 6-phosphate → ADP + H+ + D-Tagatose 1,6-biphosphate  (cytosol)
   Genes: 553973.6.peg.1189 or 553973.6.peg.1324 or 553973.6.peg.147 or 553973.6.peg.2930 or 553973.6.peg.2958 or 553973.6.peg.3056 or 553973.6.peg.3309

27. Phosphoglycerate Mutase (PGM), EC 5.4.2.1, 5.4.2.11, 5.4.2.12
   D-Glycerate 2-phosphate ⇌ 3-Phospho-D-glycerate  (cytosol)

Genes: 553973.6.peg.170, 553973.6.peg.171, 553973.6.peg.1810, 553973.6.peg.2195, 553973.6.peg.3190, 553973.6.peg.3468, 553973.6.peg.3469, 553973.6.peg.776, 553973.6.peg.903, 553973.6.peg.906, 553973.6.peg.775, 553973.6.2800_3.peg, 553973.6.1164_5.peg, 553973.6.1351_5.peg, 553973.6.3487_5.peg, 553973.6.533_9.peg, 553973.6.peg.1189, 553973.6.peg.1324, 553973.6.peg.147, 553973.6.peg.1672, 553973.6.peg.1946, 553973.6.peg.3355, 553973.6.peg.382, 553973.6.2338_11.peg, 553973.6.peg.3083, 553973.6.peg.3084, 553973.6.peg.547, 553973.6.peg.48, 553973.6.peg.1238, 553973.6.peg.3583, 553973.6.peg.1855, 553973.6.peg.2759, 553973.6.peg.3160, 553973.6.3056_22.peg, 553973.6.3309_22.peg, 553973.6.2930_26.peg, 553973.6.2958_26.peg, 553973.6.peg.2930, 553973.6.peg.2958, 553973.6.peg.3056, 553973.6.peg.3309, 553973.6.1672_27.peg, 553973.6.1971_28.peg, 553973.6.2339_30.peg, 553973.6.peg.2907, 553973.6.2344_36.peg, 553973.6.1231_45.peg, 553973.6.215_45.peg, 553973.6.2340_45.peg